A KEGG organism pathway
Organism: Rhodococcus triatomae (Prokaryotes > Bacteria > Actinomycetota > Rhodococcus)
Projected from a reference pathway through KEGG orthologs, so not all of it need apply to this organism.

[Genes]
* arc (G4H71_21865): proteasome ATPase [K13527]
* prcA (G4H71_21840): proteasome subunit alpha [K03432; EC 3.4.25.1]
* prcB (G4H71_21845): proteasome subunit beta [K03433; EC 3.4.25.1]

Name of this pathway: Proteasome - Rhodococcus triatomae
KEGG pathway rtm03050
Class: Genetic Information Processing > Folding, sorting and degradation
